# Polyketide sugar unit biosynthesis - Flavobacterium okayamense
KEGG pathway fok00523
Organism: Flavobacterium okayamense (Prokaryotes > Bacteria > Bacteroidota > Flavobacterium)
Projected from a reference pathway through KEGG orthologs, so not all of it need apply to this organism.
Class: Metabolism > Metabolism of terpenoids and polyketides

dTDP-L-Rha biosynthesis, Glc-1P => dTDP-L-Rha (module M00793, complete in this genome):
Step 1: D-Glucose 1-phosphate => dTDP-glucose. dTTP + D-Glucose 1-phosphate <=> Diphosphate + dTDP-glucose (R02328, EC 2.7.7.24). Catalysed by glucose-1-phosphate thymidylyltransferase: rfbA (KK2020170_06900), KK2020170_08280.
Step 2: dTDP-glucose => dTDP-4-oxo-6-deoxy-D-glucose. dTDP-glucose <=> dTDP-4-oxo-6-deoxy-D-glucose + H2O (R06513, EC 4.2.1.46). Catalysed by dTDP-glucose 4,6-dehydratase: rfbB (KK2020170_06890), KK2020170_07100.
Step 3: dTDP-4-oxo-6-deoxy-D-glucose <=> dTDP-4-dehydro-beta-L-rhamnose (R06514, EC 5.1.3.13). Catalysed by dTDP-4-dehydrorhamnose 3,5-epimerase: rmlC (KK2020170_06910).
Step 4: dTDP-4-dehydro-beta-L-rhamnose => dTDP-L-rhamnose. dTDP-L-rhamnose + NADP+ <=> dTDP-4-dehydro-beta-L-rhamnose + NADPH + H+ (R02777, EC 1.1.1.133). Catalysed by dTDP-4-dehydrorhamnose reductase: rmlD (KK2020170_06920).

Compounds on the reference map, across all species:
D-Glucose 1-phosphate; dTDP-4-dehydro-beta-L-rhamnose; dTDP-glucose; dTDP-6-deoxy-beta-L-talose; dTDP-L-rhamnose; dTDP-4-amino-4,6-dideoxy-D-glucose; dTDP-D-glucuronate; dTDP-3,4-dioxo-2,6-dideoxy-D-glucose; dTDP-D-fucose; dTDP-4-dimethylamino-4,6-dideoxy-5-C-methyl-D-allose; dTDP-4-oxo-5-C-methyl-L-rhamnose; dTDP-4-amino-4,6-dideoxy-5-C-methyl-D-allose; dTDP-4-oxo-6-deoxy-D-glucose; dTDP-3-oxo-6-deoxy-D-glucose; dTDP-3-oxo-4,6-dideoxy-D-glucose; dTDP-3-amino-3,4,6-trideoxy-D-glucose; dTDP-D-desosamine; dTDP-6-deoxy-D-allose; dTDP-3-methyl-4-oxo-2,6-dideoxy-L-allose; dTDP-L-mycarose; Maltol; dTDP-L-megosamine; dTDP-L-olivose; dTDP-L-oleandrose; dTDP-4-oxo-2,6-dideoxy-D-glucose; dTDP-3-amino-3,6-dideoxy-D-glucose; dTDP-4-oxo-6-deoxy-D-allose; dTDP-4-oxo-2,6-dideoxy-L-mannose; dTDP-4-oxo-2,6-dideoxy-D-allose; dTDP-D-mycaminose; dTDP-3-amino-2,3,6-trideoxy-4-keto-D-glucose; dTDP-5-dimethyl-L-lyxose; dTDP-3-oxo-2,6-dideoxy-D-glucose; dTDP-2,6-dideoxy-D-kanosamine; dTDP-D-angolosamine; dTDP-4-oxo-2,3,6-trideoxy-D-glucose; dTDP-4-amino-2,3,4,6-tetradeoxy-D-glucose; dTDP-D-forosamine; dTDP-3-methyl-4-oxo-2,6-dideoxy-D-glucose; dTDP-3-amino-3,6-dideoxy-alpha-D-galactopyranose; dTDP-3-dimethylamino-3,6-dideoxy-alpha-D-galactopyranose; dTDP-3-dehydro-6-deoxy-alpha-D-galactopyranose; dTDP-3-acetamido-3,6-dideoxy-alpha-D-galactopyranose; dTDP-alpha-D-fucofuranose; dTDP-3-O-methyl-4-oxo-2,6-dideoxy-L-mannose; dTDP-3-N,N-dimethylamino-2,3,6-trideoxy-4-keto-D-glucose; dTDP-3-N,N-dimethylamino-4-oxo-2,3,6-trideoxy-L-allose; dTDP-4-hydroxyamino-4,6-dideoxy-alpha-D-glucose; dTDP-4-deoxy-4-thio-alpha-D-digitoxose; dTDP-3-O-methyl-beta-L-rhamnose; dTDP-4-oxo-alpha-D-xylose; dTDP-4-oxo-2-deoxy-alpha-D-pentos-2-ene; dTDP-4-oxo-2-deoxy-beta-L-xylose; dTDP-4-amino-2,4-dideoxy-beta-L-xylose; dTDP-4-methylamino-2,4-dideoxy-beta-L-xylose; dTDP-4-ethylamino-3-O-methyl-2,4-dideoxy-L-threo-pentopyranose; dTDP-3-methyl-4-oxo-alpha-D-ribopyranose; dTDP-madurosamine

Modules complete in this genome:
* dTDP-L-Rha biosynthesis, Glc-1P => dTDP-L-Rha (M00793)

Related pathways:
* Novobiocin biosynthesis; Amino sugar and nucleotide sugar metabolism; Streptomycin biosynthesis
